Organism: Ceratophyllum demersum
Source: MapMan bin assignment (PLAZA 5.0)

Ubiquitin adaptor protein (11):
CDE02G1633, CDE02G4071, CDE04G1381, CDE04G3101, CDE04G3139, CDE06G0363, CDE07G0558, CDE08G0734, CDE08G0987, CDE11G0365, CDE12G0927

Deubiquitination (10):
CDE02G0485, CDE04G1728, CDE04G3131, CDE05G0898, CDE05G0925, CDE07G1409, CDE08G0034, CDE08G0660, CDE08G0886, CDE11G1190

MapMan bin: Vesicle trafficking > endocytic trafficking > ubiquitylated cargo adaptation
Identifier: 22.4.3
Parent bin: Vesicle trafficking > endocytic trafficking
Child terms with annotated genes: Vesicle trafficking > endocytic trafficking > ubiquitylated cargo adaptation > ubiquitin adaptor protein (TOL) (11); Vesicle trafficking > endocytic trafficking > ubiquitylated cargo adaptation > cargo deubiquitination (10)
